Organism: Xylanimonas ulmi. Proteins placed by automatic annotation (unreviewed entries).

Other members. Genes: EV386_0215 (A0A4Q7LXY7)

Pathway: dTDP-L-rhamnose biosynthesis (carbohydrate biosynthesis) in Xylanimonas ulmi.
